AMP biosynthesis via de novo pathway in Melittangium boletus DSM 14713

Class: Purine metabolism. Proteins placed by automatic annotation (unreviewed entries).

Sub-pathway: AMP from IMP
Step 1 of 2: adenylosuccinate synthase (EC 6.3.4.4). Genes: purA (MEBOL_000633, A0A250I618), purA (MEBOL_002331, A0A250ICI1), purA (MEBOL_002469, A0A250ICS5)
  IMP + L-aspartate + GTP = N(6)-(1,2-dicarboxyethyl)-AMP + GDP + phosphate + 2 H(+) [RHEA:15753]
Step 2 of 2: adenylosuccinate lyase (EC 4.3.2.2). Genes: MEBOL_001163 (A0A250I934)
  (2S)-2-[5-amino-1-(5-phospho-beta-D-ribosyl)imidazole-4-carboxamido]succinate = 5-amino-1-(5-phospho-beta-D-ribosyl)imidazole-4-carboxamide + fumarate [RHEA:23920]
  N(6)-(1,2-dicarboxyethyl)-AMP = fumarate + AMP [RHEA:16853]
